MapMan bin: Vesicle trafficking > Golgi-ER retrograde trafficking > vesicle tethering > COG tethering complex > component COG5
Species: Triticum dicoccoides
Database: MapMan bin assignment (PLAZA 5.0)
Identifier: 22.2.3.1.5
Parent bin: Vesicle trafficking > Golgi-ER retrograde trafficking > vesicle tethering > COG tethering complex

Genes assigned to this bin (2):
- LOC119276921 (Golgi transport complex protein-like protein)
- TRIDC1BG041200
